One subsystem of EMBL GEMs Pseudonocardia asaccharolytica DSM 44247 NBRC 16224, a genome-scale metabolic model of Pseudonocardia asaccharolytica DSM 44247 NBRC 16224: 7 reactions and 6 genes.
The model file names no subsystems; reactions are grouped by the subsystem or pathway that their identifiers have in BiGG, VMH, KEGG or MetaCyc, so a group may be only a fragment of its pathway.

1. 4 hydroxyphenylacetate 3 monooxygenase FADH2, EC 1.14.14.9
   FADH2 + O2 + 4-Hydroxyphenylacetate => FAD + H2O + 3-4-Dihydroxyphenylacetate  (cytosol)
   Genes: WP_028928876.1

2. 3 4 dihydroxyphenylacetate 2 3 dioxygenase, EC 1.13.11.15
   O2 + 3-4-Dihydroxyphenylacetate => H+ + 2-Hydroxy-5-carboxymethylmuconate-Semialdehyde  (cytosol)

3. 5 carboxymethyl 2 hydroxymuconate delta isomerase, EC 5.3.3.10
   5-Carboxymethyl-2-hydroxymuconate => 5-Carboxy-2-oxohept-3-enedioate  (cytosol)

4. 5 carboxy 2 oxohept 3 enedioate decarboxylation
   H+ + 5-Carboxy-2-oxohept-3-enedioate => CO2 + 2-Hydroxyhepta-2-4-dienedioate  (cytosol)
   Genes: WP_028929861.1 or WP_028930045.1

5. 2hh24dd hydratase
   H2O + 2-Hydroxyhepta-2-4-dienedioate => 4-Hydroxy-2-ketopimelate  (cytosol)
   Genes: WP_028929700.1

6. 4h2kpi Lyase, EC 4.1.2.52
   4-Hydroxy-2-ketopimelate => Pyruvate + Succinic semialdehyde  (cytosol)
   Genes: WP_084796276.1

7. 4 hydroxyphenylacetate 3 monooxygenase nadh, EC 1.14.14.9
   H+ + NADH + O2 + 4-Hydroxyphenylacetate => H2O + NAD+ + 3-4-Dihydroxyphenylacetate  (cytosol)
   Genes: WP_028928876.1 or WP_028931422.1 or (WP_028928876.1 and WP_028931422.1)

Genes: WP_028929700.1, WP_084796276.1, WP_028928876.1, WP_028931422.1, WP_028929861.1, WP_028930045.1

Subsystem: 4 hydroxyphenylacetate catabolism